Prephenate biosynthesis in Hanseniaspora guilliermondii

Class: Metabolic intermediate biosynthesis. Proteins placed by automatic annotation (unreviewed entries).

Sub-pathway: prephenate from chorismate
Step 1 of 1: chorismate mutase (EC 5.4.99.5). Genes: HGUI_02609 (A0A1L0CPK2)
  chorismate = prephenate [RHEA:13897]
